Organism: Glycine max
Source: MapMan bin assignment (PLAZA 5.0)

Genes assigned to this bin (2):
- CYP701A16 (ent-kaurene oxidase)
- LOC100814223 (ent-kaurene oxidase)

MapMan bin: Phytohormone action > gibberellin > biosynthesis > ent-kaurenoic acid oxidase
Identifier: 11.6.1.4
Parent bin: Phytohormone action > gibberellin > biosynthesis
